L-isoleucine biosynthesis in Microscilla marina ATCC 23134

Class: Amino-acid biosynthesis. Proteins placed by automatic annotation (unreviewed entries).

Sub-pathway: 2-oxobutanoate from L-threonine
Step 1 of 1: threonine ammonia-lyase (EC 4.3.1.19). Genes: ilvA (M23134_02134, A1ZNB3)
  L-threonine = 2-oxobutanoate + NH4(+) [RHEA:22108]

Sub-pathway: L-isoleucine from 2-oxobutanoate
Step 1 of 4: acetolactate synthase (EC 2.2.1.6). Genes: M23134_02136 (A1ZNB5), M23134_02137 (A1ZNB6)
  2 pyruvate + H(+) = (2S)-2-acetolactate + CO2 [RHEA:25249]
Step 3 of 4: dihydroxy-acid dehydratase (EC 4.2.1.9). Genes: ilvD (M23134_02138, A1ZNB7)
  (2R,3R)-2,3-dihydroxy-3-methylpentanoate = (S)-3-methyl-2-oxopentanoate + H2O [RHEA:27694]
  (2R)-2,3-dihydroxy-3-methylbutanoate = 3-methyl-2-oxobutanoate + H2O [RHEA:24809]
Step 4 of 4: branched-chain-amino-acid transaminase (EC 2.6.1.42). Genes: M23134_02636 (A1ZNS8)
  L-leucine + 2-oxoglutarate = 4-methyl-2-oxopentanoate + L-glutamate [RHEA:18321]
  L-valine + 2-oxoglutarate = 3-methyl-2-oxobutanoate + L-glutamate [RHEA:24813]
  L-isoleucine + 2-oxoglutarate = (S)-3-methyl-2-oxopentanoate + L-glutamate [RHEA:24801]
Step 4 of 4: branched-chain-amino-acid transaminase (EC 2.6.1.42). Genes: ilvE (M23134_02139, A1ZNB8)
  L-isoleucine + 2-oxoglutarate = (S)-3-methyl-2-oxopentanoate + L-glutamate [RHEA:24801]
  L-valine + 2-oxoglutarate = 3-methyl-2-oxobutanoate + L-glutamate [RHEA:24813]
  L-leucine + 2-oxoglutarate = 4-methyl-2-oxopentanoate + L-glutamate [RHEA:18321]

Not placed at a step:
Other members. Genes: M23134_02135 (A1ZNB4)
